Organism: Triticum turgidum
Source: MapMan bin assignment (PLAZA 5.0)

Genes assigned to this bin (4):
TRITD2Av1G163860 TRITD6Av1G197090 TRITD6Bv1G190860 TRITD4Bv1G024120

MapMan bin: Protein homeostasis > proteolysis > cysteine-type peptidase activities > C50-class protease separase (AESP)
Identifier: 19.4.1.6
Parent bin: Protein homeostasis > proteolysis > cysteine-type peptidase activities
